CTP biosynthesis via de novo pathway in Desulforamulus profundi

Class: Pyrimidine metabolism. Proteins placed by automatic annotation (unreviewed entries).

Sub-pathway: UDP from UMP (UMPK route)
Step 1 of 1: UMP kinase (EC 2.7.4.22). Genes: pyrH (P378_06435, A0A2C6MGV3)
  UMP + ATP = UDP + ADP [RHEA:24400]
